Organism: Zea mays
Source: MapMan bin assignment (PLAZA 5.0)

Genes assigned to this bin (2):
- LOC100282480 (Ribosomal protein S10p/S20e-like)
- LOC541869 (40S ribosomal protein S10, mitochondrial-like)

MapMan bin: Protein biosynthesis > organelle machinery > mitochondrial ribosome > small ribosomal subunit proteome > component mtRPS10
Identifier: 17.7.1.2.8
Parent bin: Protein biosynthesis > organelle machinery > mitochondrial ribosome > small ribosomal subunit proteome
